MapMan bin: RNA processing > pre-mRNA splicing > U2-type-intron-specific major spliceosome > U5 small nuclear ribonucleoprotein particle (snRNP)
Species: Brassica rapa
Database: MapMan bin assignment (PLAZA 5.0)
Identifier: 16.2.1.4
Parent bin: RNA processing > pre-mRNA splicing > U2-type-intron-specific major spliceosome
Child terms with annotated genes: RNA processing > pre-mRNA splicing > U2-type-intron-specific major spliceosome > U5 small nuclear ribonucleoprotein particle (snRNP) > protein factor (U5-15kDa/YLS8) (2); RNA processing > pre-mRNA splicing > U2-type-intron-specific major spliceosome > U5 small nuclear ribonucleoprotein particle (snRNP) > protein factor (SNU114/U5-116kDa) (2); RNA processing > pre-mRNA splicing > U2-type-intron-specific major spliceosome > U5 small nuclear ribonucleoprotein particle (snRNP) > protein factor (snRNP40/U5-40kDa) (2); RNA processing > pre-mRNA splicing > U2-type-intron-specific major spliceosome > U5 small nuclear ribonucleoprotein particle (snRNP) > protein factor (PRPF8/SUS2) (3); RNA processing > pre-mRNA splicing > U2-type-intron-specific major spliceosome > U5 small nuclear ribonucleoprotein particle (snRNP) > protein factor (PRPF6/PRP1/STA1) (3)

RNA processing > pre-mRNA splicing > U2-type-intron-specific major spliceosome > U5 small nuclear ribonucleoprotein particle (snRNP) > protein factor (U5-15kDa/YLS8) (2):
BraA10t44886Z, BraA03t09720Z

RNA processing > pre-mRNA splicing > U2-type-intron-specific major spliceosome > U5 small nuclear ribonucleoprotein particle (snRNP) > protein factor (SNU114/U5-116kDa) (2):
BraA06t27223Z, BraA08t35515Z

RNA processing > pre-mRNA splicing > U2-type-intron-specific major spliceosome > U5 small nuclear ribonucleoprotein particle (snRNP) > protein factor (snRNP40/U5-40kDa) (2):
BraA07t30124Z BraA05t19386Z

RNA processing > pre-mRNA splicing > U2-type-intron-specific major spliceosome > U5 small nuclear ribonucleoprotein particle (snRNP) > protein factor (PRPF8/SUS2) (3):
BraA01t01116Z, BraA04t17913Z, BraA05t19698Z

RNA processing > pre-mRNA splicing > U2-type-intron-specific major spliceosome > U5 small nuclear ribonucleoprotein particle (snRNP) > protein factor (PRPF6/PRP1/STA1) (3):
BraA09t35919Z, BraA03t12222Z, BraA08t33710Z
